A KEGG organism pathway
Organism: Brachybacterium kimchii (Prokaryotes > Bacteria > Actinomycetota > Brachybacterium)
Projected from a reference pathway through KEGG orthologs, so not all of it need apply to this organism.

[Genes]
- M4486_07875: ATP-dependent DNA helicase UvrD2 [K03657; EC 5.6.2.4]
- M4486_19105: UvrD-helicase domain-containing protein [K03657; EC 5.6.2.4]
- xseA (M4486_00480): exodeoxyribonuclease VII large subunit [K03601; EC 3.1.11.6]
- M4486_00475: exodeoxyribonuclease VII small subunit [K03602; EC 3.1.11.6]
- ssb (M4486_04280): single-stranded DNA-binding protein [K03111]
- M4486_13840: single-stranded DNA-binding protein [K03111]
- M4486_17735: single-stranded DNA-binding protein [K03111]
- dnaE (M4486_08115): DNA polymerase III subunit alpha [K02337; EC 2.7.7.7]
- dnaN (M4486_13935): DNA polymerase III subunit beta [K02338; EC 2.7.7.7]
- holA (M4486_03345): DNA polymerase III subunit delta [K02340; EC 2.7.7.7]
- M4486_10255: DNA polymerase III subunit delta' [K02341; EC 2.7.7.7]
- M4486_06580: DEDD exonuclease domain-containing protein [K02342; EC 2.7.7.7]
- M4486_18960: exonuclease domain-containing protein [K02342; EC 2.7.7.7]
- ligA (M4486_02590): NAD-dependent DNA ligase LigA [K01972; EC 6.5.1.2]

This pathway is Mismatch repair - Brachybacterium kimchii.
KEGG pathway bki03430
Class: Genetic Information Processing > Replication and repair
